Organism: Thauera phenylacetica B4P. Proteins placed by automatic annotation (unreviewed entries).

Sub-pathway: L-threonine from L-aspartate
Step 2 of 5: aspartate-semialdehyde dehydrogenase (EC 1.2.1.11). Genes: asd (C667_11357, N6YZD9)
  L-aspartate 4-semialdehyde + phosphate + NADP(+) = 4-phospho-L-aspartate + NADPH + H(+) [RHEA:24284]
Step 4 of 5: homoserine kinase (EC 2.7.1.39). Genes: thrB (C667_23494, N6Y5H0)
  L-homoserine + ATP = O-phospho-L-homoserine + ADP + H(+) [RHEA:13985]
Step 5 of 5: threonine synthase (EC 4.2.3.1). Genes: C667_08398 (N6YTB2)
  O-phospho-L-homoserine + H2O = L-threonine + phosphate [RHEA:10840]

Not placed at a step:
Other members. Genes: C667_20804 (N6ZL89)

Pathway: L-threonine biosynthesis (amino-acid biosynthesis) in Thauera phenylacetica B4P.
